RNA processing > RNA surveillance > exosome complex > associated co-factor activities > exoribonuclease (RRP6L)
Spirodela polyrhiza, MapMan bin assignment (PLAZA 5.0)

Identifier: 16.4.1.2.1
Parent bin: RNA processing > RNA surveillance > exosome complex > associated co-factor activities

Genes assigned to this bin (2):
- Spipo2G0005200
- Spipo8G0009200
